A KEGG organism pathway
Organism: Ovis canadensis (bighorn sheep) (Eukaryotes > Animals > Mammals > Artiodactyla)
Derived from the reference map by orthology, which does not show that the pathway is active here.
Only part of this genome's gene assignments is listed here.

Genes
- POLE3 (138433190): DNA polymerase epsilon subunit 3 [K02326; EC 2.7.7.7]
- UCHL5 (138415980): ubiquitin carboxyl-terminal hydrolase L5 [K05610; EC 3.4.19.12]
- ACTG1 (138414465): actin beta/gamma 1 [K05692]
- ACTB (138428999): actin beta/gamma 1 [K05692]
- HDAC1 (138434284): histone deacetylase 1/2 [K06067; EC 3.5.1.98]
- HDAC2 (138444719): histone deacetylase 1/2 [K06067; EC 3.5.1.98]
- TRRAP (138429352): transformation/transcription domain-associated protein [K08874]
- YY1 (138423637): transcription factor YY [K09201]
- YY2 (138930942): transcription factor YY [K09201]
- RBBP4 (138434281): histone-binding protein RBBP4 [K10752]
- KAT5 (138427051): histone acetyltransferase HTATIP [K11304; EC 2.3.1.48]
- EP400 (138422468): E1A-binding protein p400 [K11320; EC 5.6.2.-]
- SMARCB1 (138422833): SWI/SNF-related matrix-associated actin-dependent regulator of chromatin subfamily B member 1 [K11648]
- SMARCC1 (138424500): SWI/SNF-related matrix-associated actin-dependent regulator of chromatin subfamily C [K11649]
- SMARCC2 (138437516): SWI/SNF-related matrix-associated actin-dependent regulator of chromatin subfamily C [K11649]
- SMARCD2 (138414388): SWI/SNF-related matrix-associated actin-dependent regulator of chromatin subfamily D [K11650]
- SMARCD1 (138437331): SWI/SNF-related matrix-associated actin-dependent regulator of chromatin subfamily D [K11650]
- ARID1A (138433006): AT-rich interactive domain-containing protein 1 [K11653]
- ARID1B (138445017): AT-rich interactive domain-containing protein 1 [K11653]
- BAZ1A (138423136): bromodomain adjacent to zinc finger domain protein 1A [K11655]
- RSF1 (138426400): remodeling and spacing factor 1 [K11657]
- BAZ1B (138429360): bromodomain adjacent to zinc finger domain protein 1B [K11658]
- SRCAP (138429344): helicase SRCAP/SWR1 [K11661; EC 5.6.2.-]
- ACTR6 (138437584): actin-related protein 6 [K11662]
- ZNHIT1 (138429500): zinc finger HIT domain-containing protein 1 [K11663]
- INO80D (138434144): INO80 complex subunit D [K11668]
- ACTR8 (138424508): actin-related protein 8 [K11673]
- MCRS1 (138435787): microspherule protein 1 [K11674]
- SMARCA1 (138931176): SWI/SNF-related matrix-associated actin-dependent regulator of chromatin subfamily A member 1 [K11727; EC 5.6.2.-]
- ARID2 (138437354): AT-rich interactive domain-containing protein 2 [K11765]
- DPF2 (138427124): zinc finger protein ubi-d4 [K13196]
- SS18L1 (138417083): protein SSXT [K15623]
- SS18 (138428454): protein SSXT [K15623]
- DPF1 (138418752): zinc finger protein neuro-d4/cer-d4 [K22198]
- GATAD2B (138414949): transcriptional repressor p66 [K23194]
- GATAD2A (138440080): transcriptional repressor p66 [K23194]
- CECR2 (138437901): cat eye syndrome critical region protein 2 [K25830]

Name of this pathway: ATP-dependent chromatin remodeling - Ovis canadensis (bighorn sheep)
KEGG pathway ocan03082
Class: Genetic Information Processing > Chromosome
